7-cyano-7-deazaguanine biosynthesis in Sphingomonas changbaiensis NBRC 104936

Class: Purine metabolism. Proteins placed by automatic annotation (unreviewed entries).

Member: 7-carboxy-7-deazaguanine synthase (EC 4.3.99.3). Genes: queE (SCH01S_45_01310, A0A0E9MR76)
  6-carboxy-5,6,7,8-tetrahydropterin + H(+) = 7-carboxy-7-carbaguanine + NH4(+) [RHEA:27974]
Member: 7-cyano-7-deazaguanine synthase (EC 6.3.4.20). Genes: queC (SCH01S_01_01000, A0A0E9MJG5)
  7-carboxy-7-carbaguanine + NH4(+) + 2 ATP = 7-cyano-7-carbaguanine + 2 AMP + 2 diphosphate + 2 H(+) [RHEA:27982]
